D-alanine biosynthesis in Chimaeribacter coloradensis

Class: Amino-acid biosynthesis. Proteins placed by automatic annotation (unreviewed entries).

Sub-pathway: D-alanine from L-alanine
Step 1 of 1: alanine racemase (EC 5.1.1.1). Genes: alr (CYR32_15875, A0A2N5DX87), alr (CYR32_02490, A0A2N5EAH4)
  L-alanine = D-alanine [RHEA:20249]
